Gluconeogenesis in Elysia chlorotica

Class: Carbohydrate biosynthesis. Proteins placed by automatic annotation (unreviewed entries).

Member: fructose-bisphosphatase (EC 3.1.3.11). Genes: EGW08_021305 (A0A3S1AZ57)
  beta-D-fructose 1,6-bisphosphate + H2O = beta-D-fructose 6-phosphate + phosphate [RHEA:11064]
Member: triose-phosphate isomerase (EC 5.3.1.1). Genes: EGW08_012181 (A0A3S0ZJ02)
  D-glyceraldehyde 3-phosphate = dihydroxyacetone phosphate [RHEA:18585]
Member: pyruvate carboxylase (EC 6.4.1.1). Genes: EGW08_015099 (A0A3S0ZEL0)
  hydrogencarbonate + pyruvate + ATP = oxaloacetate + ADP + phosphate + H(+) [RHEA:20844]
Other members. Genes: EGW08_005720 (A0A433TYE5)
